One subsystem of EMBL GEMs Buchnera aphidicola str APS Acyrthosiphon pisum, a genome-scale metabolic model of Buchnera aphidicola str APS Acyrthosiphon pisum: 136 reactions and 8 genes.
The model file names no subsystems; reactions are grouped by the subsystem or pathway that their identifiers have in BiGG, VMH, KEGG or MetaCyc, so a group may be only a fragment of its pathway.

1. 1,2 diacylglycerol transport via flipping (periplasm to cytoplasm, n-C18:0)
   1,2-Diacyl-sn-glycerol (dioctadecanoyl, n-C18:0) [periplasm] => 1,2-Diacyl-sn-glycerol (dioctadecanoyl, n-C18:0) [cytosol]

2. 1,2 diacylglycerol transport via flipping (periplasm to cytoplasm, n-C18:1)
   1,2-Diacyl-sn-glycerol (dioctadec-11-enoyl, n-C18:1) [periplasm] => 1,2-Diacyl-sn-glycerol (dioctadec-11-enoyl, n-C18:1) [cytosol]

3. (R)-Propane-1,2-diol facilitated transport (periplasm)
   (R)-Propane-1,2-diol [periplasm] <=> (R)-Propane-1,2-diol [cytosol]

4. (S)-Propane-1,2-diol facilitated transport (periplasm)
   (S)-Propane-1,2-diol [periplasm] <=> (S)-Propane-1,2-diol [cytosol]

5. 2-Acyl-sn-glycero-3-phosphatidate (n-C18:1) transporter via facilitated diffusion (periplasm)
   2-octadec-11-enoyl-sn-glycerol 3-phosphate [periplasm] => 2-octadec-11-enoyl-sn-glycerol 3-phosphate [cytosol]

6. 2-Acyl-sn-glycero-3-phosphoethanolamine (n-C12:0) transporter via facilitated diffusion (periplasm)
   2-Acyl-sn-glycero-3-phosphoethanolamine (n-C12:0) [periplasm] => 2-Acyl-sn-glycero-3-phosphoethanolamine (n-C12:0) [cytosol]

7. 2-Acyl-sn-glycero-3-phosphoethanolamine (n-C14:0) transporter via facilitated diffusion (periplasm)
   2-Acyl-sn-glycero-3-phosphoethanolamine (n-C14:0) [periplasm] => 2-Acyl-sn-glycero-3-phosphoethanolamine (n-C14:0) [cytosol]

8. 2-Acyl-sn-glycero-3-phosphoethanolamine (n-C16:0) transporter via facilitated diffusion (periplasm)
   2-Acyl-sn-glycero-3-phosphoethanolamine (n-C16:0) [periplasm] => 2-Acyl-sn-glycero-3-phosphoethanolamine (n-C16:0) [cytosol]

9. 2-Acyl-sn-glycero-3-phosphoethanolamine (n-C16:1) transporter via facilitated diffusion (periplasm)
   2-Acyl-sn-glycero-3-phosphoethanolamine (n-C16:1) [periplasm] => 2-Acyl-sn-glycero-3-phosphoethanolamine (n-C16:1) [cytosol]

10. 2-Acyl-sn-glycero-3-phosphoethanolamine (n-C18:0) transporter via facilitated diffusion (periplasm)
   2-Acyl-sn-glycero-3-phosphoethanolamine (n-C18:0) [periplasm] => 2-Acyl-sn-glycero-3-phosphoethanolamine (n-C18:0) [cytosol]

11. 2-Acyl-sn-glycero-3-phosphoethanolamine (n-C18:1) transporter via facilitated diffusion (periplasm)
   2-Acyl-sn-glycero-3-phosphoethanolamine (n-C18:1) [periplasm] => 2-Acyl-sn-glycero-3-phosphoethanolamine (n-C18:1) [cytosol]

12. 2-Acyl-sn-glycero-3-phosphoglycerol (n-C14:0) transporter via facilitated diffusion (periplasm)
   2-Acyl-sn-glycero-3-phosphoglycerol (n-C14:0) [periplasm] => 2-Acyl-sn-glycero-3-phosphoglycerol (n-C14:0) [cytosol]

13. 2-Acyl-sn-glycero-3-phosphoglycerol (n-C14:1) transporter via facilitated diffusion (periplasm)
   2-Acyl-sn-glycero-3-phosphoglycerol (n-C14:1) [periplasm] => 2-Acyl-sn-glycero-3-phosphoglycerol (n-C14:1) [cytosol]

14. 2-Acyl-sn-glycero-3-phosphoglycerol (n-C16:0) transporter via facilitated diffusion (periplasm)
   2-Acyl-sn-glycero-3-phosphoglycerol (n-C16:0) [periplasm] => 2-Acyl-sn-glycero-3-phosphoglycerol (n-C16:0) [cytosol]

15. 2-Acyl-sn-glycero-3-phosphoglycerol (n-C16:1) transporter via facilitated diffusion (periplasm)
   2-Acyl-sn-glycero-3-phosphoglycerol (n-C16:1) [periplasm] => 2-Acyl-sn-glycero-3-phosphoglycerol (n-C16:1) [cytosol]

16. D Glycerate 2 phosphate phosphate antiporter periplasm
   Phosphate [cytosol] + D-Glycerate 2-phosphate [periplasm] => D-Glycerate 2-phosphate [cytosol] + Phosphate [periplasm]

17. 3 Phospho D glycerate phosphate antiporter periplasm
   Phosphate [cytosol] + 3-Phospho-D-glycerate [periplasm] => 3-Phospho-D-glycerate [cytosol] + Phosphate [periplasm]

18. 4-hydroxy-L-threonine transport
   H+ [periplasm] + 4-Hydroxy-L-threonine [periplasm] <=> 4-Hydroxy-L-threonine [cytosol] + H+ [cytosol]

19. 5-Dehydro-D-gluconate transport via proton symport, reversible (periplasm)
   5-Dehydro-D-gluconate [periplasm] + H+ [periplasm] <=> 5-Dehydro-D-gluconate [cytosol] + H+ [cytosol]

20. 5-Methylthio-D-ribose transport via proton symport (periplasm)
   5-Methylthio-D-ribose [cytosol] + H+ [cytosol] => 5-Methylthio-D-ribose [periplasm] + H+ [periplasm]

21. Acetoacetate transport via proton symport  (periplasm)
   Acetoacetate [periplasm] + H+ [periplasm] <=> Acetoacetate [cytosol] + H+ [cytosol]

22. Acetaldehyde reversible transport (periplasm)
   Acetaldehyde [periplasm] <=> Acetaldehyde [cytosol]
   Genes: none (spontaneous)

23. N-Acetyl-D-glucosamine transport via PEP:Pyr PTS  (periplasm)
   Phosphoenolpyruvate [cytosol] + N-Acetyl-D-glucosamine [periplasm] => N-Acetyl-D-glucosamine 6-phosphate [cytosol] + Pyruvate [cytosol]
   Genes: (NP_239900.1 and NP_239902.1 and NP_240174.2) or (NP_239900.1 and NP_239901.1 and NP_239902.1 and NP_240174.2)

24. Pyruvate reversible transport via proton symport (periplasm)
   H+ [periplasm] + Pyruvate [periplasm] <=> H+ [cytosol] + Pyruvate [cytosol]

25. Cisaconitate transport periplasm
   Cis-Aconitate [periplasm] => Cis-Aconitate [cytosol]

26. O-Acetyl-L-serine export via facilitated transport
   O-Acetyl-L-serine [cytosol] => O-Acetyl-L-serine [periplasm]

27. Acetate reversible transport via proton symport (periplasm)
   Acetate [periplasm] + H+ [periplasm] <=> Acetate [cytosol] + H+ [cytosol]

28. Adenine transport via proton symport (reversible) (periplasm)
   Adenine [periplasm] + H+ [periplasm] <=> Adenine [cytosol] + H+ [cytosol]

29. Aminoimidazole riboside facilitated transport periplasm
   Aminoimidazole-riboside [periplasm] <=> Aminoimidazole-riboside [cytosol]

30. 2-oxoglutarate reversible transport via symport (periplasm)
   2-Oxoglutarate [periplasm] + H+ [periplasm] <=> 2-Oxoglutarate [cytosol] + H+ [cytosol]

31. L-alanine transport in via sodium symport (periplasm)
   L-Alanine [periplasm] + Sodium [periplasm] => L-Alanine [cytosol] + Sodium [cytosol]

32. Allantoin transport in via proton symport (periplasm)
   Allantoin [periplasm] + H+ [periplasm] <=> Allantoin [cytosol] + H+ [cytosol]

33. L-arabinose transport via proton symport (periplasm)
   L-Arabinose [periplasm] + H+ [periplasm] <=> L-Arabinose [cytosol] + H+ [cytosol]

34. Arginine/ornithine antiporter (periplasm)
   Ornithine [cytosol] + L-Arginine [periplasm] <=> L-Arginine [cytosol] + Ornithine [periplasm]

35. Putrescine/ornithine antiporter (periplasm)
   Ornithine [cytosol] + Putrescine [periplasm] <=> Putrescine [cytosol] + Ornithine [periplasm]

36. L-asparagine reversible transport via proton symport (periplasm)
   L-Asparagine [periplasm] + H+ [periplasm] <=> L-Asparagine [cytosol] + H+ [cytosol]

37. L-aspartate transport in via proton symport (periplasm)
   L-Aspartate [periplasm] + H+ [periplasm] => L-Aspartate [cytosol] + H+ [cytosol]

38. Beta-alanine transport in via proton symport (periplasm)
   Beta-Alanine [periplasm] + H+ [periplasm] => Beta-Alanine [cytosol] + H+ [cytosol]

39. Butyrate transport via proton symport, reversible (periplasm)
   Butyrate (n-C4:0) [periplasm] + H+ [periplasm] <=> Butyrate (n-C4:0) [cytosol] + H+ [cytosol]

40. L-Cysteinylglycine (Cys-Gly) transport via ABC system (periplasm)
   ATP [cytosol] + H2O [cytosol] + Cys-Gly [periplasm] => ADP [cytosol] + Cys-Gly [cytosol] + H+ [cytosol] + Phosphate [cytosol]

41. Chitobiose transport via PEP:Pyr PTS (periplasm)
   Phosphoenolpyruvate [cytosol] + N,N'-diacetylchitobiose [periplasm] => Diacetylchitobiose-6-phosphate [cytosol] + Pyruvate [cytosol]
   Genes: NP_239901.1

42. Citrate transport out via proton antiport (periplasm)
   Citrate [cytosol] + H+ [periplasm] => H+ [cytosol] + Citrate [periplasm]

43. CO2 transporter via diffusion (periplasm)
   CO2 [periplasm] <=> CO2 [cytosol]
   Genes: none (spontaneous)

44. Cobalt transport out via proton antiporter (periplasm)
   Co2+ [cytosol] + H+ [periplasm] + Potassium [periplasm] => H+ [cytosol] + Potassium [cytosol] + Co2+ [periplasm]

45. Cytosine transport in via proton symport (periplasm)
   Cytosine [periplasm] + H+ [periplasm] => Cytosine [cytosol] + H+ [cytosol]

46. L-cysteine uptake via ABC system (periplasm), EC 3.6.3.21
   ATP [cytosol] + H2O [cytosol] + L-Cysteine [periplasm] => ADP [cytosol] + L-Cysteine [cytosol] + H+ [cytosol] + Phosphate [cytosol]

47. Cytidine transport in via proton symport (periplasm)
   Cytidine [periplasm] + H+ [periplasm] <=> Cytidine [cytosol] + H+ [cytosol]

48. M-diaminopimelic acid ABC transport (periplasm)
   ATP [cytosol] + H2O [cytosol] + Meso-2,6-Diaminoheptanedioate [periplasm] => Meso-2,6-Diaminoheptanedioate [cytosol] + ADP [cytosol] + H+ [cytosol] + Phosphate [cytosol]

49. D-arabinose transport via proton antiport (periplasm)
   H+ [periplasm] + D Arabinose [cytosol] => H+ [cytosol] + D Arabinose [periplasm]

50. 2-dehydro-3-deoxy-D-gluconate transport via proton symport, reversible (periplasm)
   2-Dehydro-3-deoxy-D-gluconate [periplasm] + H+ [periplasm] <=> 2-Dehydro-3-deoxy-D-gluconate [cytosol] + H+ [cytosol]

51. Dihydroxyacetone transport via facilitated diffusion (periplasm)
   Dihydroxyacetone [periplasm] <=> Dihydroxyacetone [cytosol]

52. Deoxyinosine transport in via proton symport (periplasm)
   Deoxyinosine [periplasm] + H+ [periplasm] => Deoxyinosine [cytosol] + H+ [cytosol]

53. D-lactate transport via proton symport (periplasm)
   H+ [periplasm] + D-Lactate [periplasm] <=> H+ [cytosol] + D-Lactate [cytosol]

54. Deoxy D ribose transport via proton symport periplasm
   H+ [periplasm] + Deoxyribose [periplasm] <=> H+ [cytosol] + Deoxyribose [cytosol]

55. Ethanol reversible transport via diffusion (periplasm)
   Ethanol [periplasm] <=> Ethanol [cytosol]
   Genes: none (spontaneous)

56. Fructose-6-phosphate transport via phosphate antiport (periplasm)
   2 Phosphate [cytosol] + D-Fructose 6-phosphate [periplasm] => D-Fructose 6-phosphate [cytosol] + 2 Phosphate [periplasm]

57. Formaldehyde transport via diffusion (periplasm)
   Formaldehyde [periplasm] <=> Formaldehyde [cytosol]
   Genes: none (spontaneous)

58. D-fructuronate transport via proton symport, reversible (periplasm)
   D-Fructuronate [periplasm] + H+ [periplasm] <=> D-Fructuronate [cytosol] + H+ [cytosol]

59. L-fucose transport via proton symport (periplasm)
   L-Fucose [periplasm] + H+ [periplasm] <=> L-Fucose [cytosol] + H+ [cytosol]

60. Glucose-6-phosphate transport via phosphate antiport (periplasm)
   2 Phosphate [cytosol] + D-Glucose 6-phosphate [periplasm] => D-Glucose 6-phosphate [cytosol] + 2 Phosphate [periplasm]

61. D-galactarte transport via proton symport, reversible (periplasm)
   D-Galactarate [periplasm] + H+ [periplasm] <=> D-Galactarate [cytosol] + H+ [cytosol]

62. Galactitol transport via PEP:Pyr PTS (periplasm)
   Phosphoenolpyruvate [cytosol] + Galactitol [periplasm] => Galactitol 1-phosphate [cytosol] + Pyruvate [cytosol]

63. D-galacturonate transport via proton symport, reversible (periplasm)
   D-Galacturonate [periplasm] + H+ [periplasm] <=> D-Galacturonate [cytosol] + H+ [cytosol]

64. D-Glucosamine 6-phosphate transport via phosphate antiport (periplasm)
   2 Phosphate [cytosol] + D-Glucosamine 6-phosphate [periplasm] => D-Glucosamine 6-phosphate [cytosol] + 2 Phosphate [periplasm]

65. D-glucosamine transport via PEP:Pyr PTS (periplasm)
   Phosphoenolpyruvate [cytosol] + D-Glucosamine [periplasm] => D-Glucosamine 6-phosphate [cytosol] + Pyruvate [cytosol]

66. D-glucose transport via PEP:Pyr PTS (periplasm)
   Phosphoenolpyruvate [cytosol] + D-Glucose [periplasm] => D-Glucose 6-phosphate [cytosol] + Pyruvate [cytosol]
   Genes: (NP_239900.1 and NP_239902.1) or (NP_239900.1 and NP_239902.1 and NP_240174.2) or (NP_239900.1 and NP_239901.1 and NP_239902.1 and NP_240174.2)

67. D-glucarate transport via proton symport, reversible (periplasm)
   D-Glucarate [periplasm] + H+ [periplasm] <=> D-Glucarate [cytosol] + H+ [cytosol]

68. L-glutamine transport via ABC system (periplasm), EC 3.6.3.21
   ATP [cytosol] + H2O [cytosol] + L-Glutamine [periplasm] => ADP [cytosol] + L-Glutamine [cytosol] + H+ [cytosol] + Phosphate [cytosol]

69. 4-aminobutyrate/glutamate antiport (periplasm)
   4-Aminobutanoate [cytosol] + L-Glutamate [periplasm] <=> L-Glutamate [cytosol] + 4-Aminobutanoate [periplasm]

70. Glyceraldehyde facilitated diffusion (periplasm)
   D-Glyceraldehyde [periplasm] <=> D-Glyceraldehyde [cytosol]
   Genes: NP_240129.1

71. Glycine betaine transport via proton symport (periplasm)
   Glycine betaine [periplasm] + H+ [periplasm] => Glycine betaine [cytosol] + H+ [cytosol]

72. Sn-Glycerol 2-phosphate transport via ABC system (periplasm)
   ATP [cytosol] + H2O [cytosol] + Glycerol 2-phosphate [periplasm] => ADP [cytosol] + Glycerol 2-phosphate [cytosol] + H+ [cytosol] + Phosphate [cytosol]

73. D-glycerate transport via proton symport, reversible (periplasm)
   (R)-Glycerate [periplasm] + H+ [periplasm] <=> (R)-Glycerate [cytosol] + H+ [cytosol]

74. Glycolate transport via proton symport, reversible (periplasm)
   Glycolate [periplasm] + H+ [periplasm] <=> Glycolate [cytosol] + H+ [cytosol]

75. Glycerol transport via channel (periplasm)
   Glycerol [cytosol] <=> Glycerol [periplasm]
   Genes: NP_240129.1 (can also be spontaneous)

76. Glycine transport in via sodium symport (periplasm)
   Glycine [periplasm] + Sodium [periplasm] => Glycine [cytosol] + Sodium [cytosol]

77. Glutathione export via ABC system (cytoplasm to periplasm)
   ATP [cytosol] + Reduced glutathione [cytosol] + H2O [cytosol] => ADP [cytosol] + H+ [cytosol] + Phosphate [cytosol] + Reduced glutathione [periplasm]
   Genes: NP_240291.1

78. L-gulonate transport
   H+ [periplasm] + L-gulonate [periplasm] <=> H+ [cytosol] + L-gulonate [cytosol]

79. H2O transport via diffusion (periplasm)
   H2O [periplasm] <=> H2O [cytosol]
   Genes: none (spontaneous)

80. H2s transport (periplasm)
   Hydrogen sulfide [cytosol] => Hydrogen sulfide [periplasm]
   Genes: none (spontaneous)

81. Hydrogen transport diffusion (periplasm)
   H2 [periplasm] <=> H2 [cytosol]
   Genes: none (spontaneous)

82. 3-hydroxycinnamic acid transport via proton symport, reversible (periplasm)
   3-hydroxycinnamic acid [periplasm] + H+ [periplasm] <=> 3-hydroxycinnamic acid [cytosol] + H+ [cytosol]

83. Hexanoate transport via proton symport, reversible (periplasm)
   H+ [periplasm] + Hexanoate (n-C6:0) [periplasm] <=> H+ [cytosol] + Hexanoate (n-C6:0) [cytosol]

84. L-histidine reversible transport via proton symport (periplasm)
   H+ [periplasm] + L-Histidine [periplasm] <=> H+ [cytosol] + L-Histidine [cytosol]

85. L-homoserineserine efflux via proton symport
   L-Homoserine [cytosol] + H+ [periplasm] => H+ [cytosol] + L-Homoserine [periplasm]

86. 3-(3-hydroxyphenyl)propionate transport via proton symport, reversible (periplasm)
   3-(3-hydroxy-phenyl)propionate [periplasm] + H+ [periplasm] <=> 3-(3-hydroxy-phenyl)propionate [cytosol] + H+ [cytosol]

87. Hypoxanthine transport (periplasm)
   Hypoxanthine [periplasm] <=> Hypoxanthine [cytosol]

88. ICITt kt
   H+ [periplasm] + Isocitrate [periplasm] <=> H+ [cytosol] + Isocitrate [cytosol]

89. L-idonate transport via proton symport, reversible (periplasm), EC 3.6.3
   H+ [periplasm] + L-Idonate [periplasm] <=> H+ [cytosol] + L-Idonate [cytosol]

90. L-isoleucine reversible transport via proton symport (periplasm)
   H+ [periplasm] + L-Isoleucine [periplasm] <=> H+ [cytosol] + L-Isoleucine [cytosol]

91. Indole transport via proton symport, reversible (periplasm)
   H+ [periplasm] + Indole [periplasm] <=> H+ [cytosol] + Indole [cytosol]

92. Isethionate transport via ABC system (periplasm)
   ATP [cytosol] + H2O [cytosol] + Isethionic acid [periplasm] => ADP [cytosol] + H+ [cytosol] + Isethionic acid [cytosol] + Phosphate [cytosol]

93. L-lactate reversible transport via proton symport (periplasm)
   H+ [periplasm] + L-Lactate [periplasm] <=> H+ [cytosol] + L-Lactate [cytosol]

94. L-lysine transport in via proton symport (periplasm)
   H+ [periplasm] + L-Lysine [periplasm] => H+ [cytosol] + L-Lysine [cytosol]

95. Methanol reversible transport via diffusion (periplasm)
   Methanol [periplasm] <=> Methanol [cytosol]
   Genes: none (spontaneous)

96. L-methionine transport via ABC system (periplasm)
   ATP [cytosol] + H2O [cytosol] + L-Methionine [periplasm] => ADP [cytosol] + H+ [cytosol] + L-Methionine [cytosol] + Phosphate [cytosol]

97. S-methylmethionine permease (periplasm)
   H+ [periplasm] + S-Methyl-L-methionine [periplasm] => H+ [cytosol] + S-Methyl-L-methionine [cytosol]

98. Mannitol transport via PEP:Pyr PTS (periplasm)
   Phosphoenolpyruvate [cytosol] + D-Mannitol [periplasm] => D-Mannitol 1-phosphate [cytosol] + Pyruvate [cytosol]
   Genes: (NP_239902.1 and NP_240376.1) or (NP_239901.1 and NP_239902.1 and NP_240376.1)

99. Nicotinic acid uptake (periplasm)
   Nicotinate [periplasm] => Nicotinate [cytosol]

100. Nickel transport out via antiport (periplasm)
   Nickel [cytosol] + H+ [periplasm] + Potassium [periplasm] => H+ [cytosol] + Potassium [cytosol] + Nickel [periplasm]

101. NMN permease (periplasm)
   NMN [periplasm] => NMN [cytosol]

102. Orotate transport via proton symport (2 H) (periplasm)
   2 H+ [periplasm] + Orotate [periplasm] => 2 H+ [cytosol] + Orotate [cytosol]

103. Phosphatidate transport via ABC system (n-C18:0, periplasm)
   ATP [cytosol] + H2O [cytosol] + 1,2-dioctadecanoyl-sn-glycerol 3-phosphate [cytosol] => ADP [cytosol] + H+ [cytosol] + Phosphate [cytosol] + 1,2-dioctadecanoyl-sn-glycerol 3-phosphate [periplasm]
   Genes: NP_240290.1

104. Phosphatidate transport via ABC system (n-C18:1, periplasm)
   ATP [cytosol] + H2O [cytosol] + 1,2-dioctadec-11-enoyl-sn-glycerol 3-phosphate [cytosol] => ADP [cytosol] + H+ [cytosol] + Phosphate [cytosol] + 1,2-dioctadec-11-enoyl-sn-glycerol 3-phosphate [periplasm]
   Genes: NP_240290.1

105. Phenylacetic acid transport via sodium symport MSF
   Sodium [periplasm] + Phenylacetic acid [periplasm] <=> Sodium [cytosol] + Phenylacetic acid [cytosol]

106. Phosphatidylethanolamine transport via ABC system (n-C12:0, periplasm)
   ATP [cytosol] + H2O [cytosol] + Phosphatidylethanolamine (didodecanoyl, n-C12:0) [cytosol] => ADP [cytosol] + H+ [cytosol] + Phosphate [cytosol] + Phosphatidylethanolamine (didodecanoyl, n-C12:0) [periplasm]
   Genes: NP_240290.1

107. Phosphatidylethanolamine transport via ABC system (n-C14:0, periplasm)
   ATP [cytosol] + H2O [cytosol] + Phosphatidylethanolamine (ditetradecanoyl, n-C14:0) [cytosol] => ADP [cytosol] + H+ [cytosol] + Phosphate [cytosol] + Phosphatidylethanolamine (ditetradecanoyl, n-C14:0) [periplasm]
   Genes: NP_240290.1

108. Phosphatidylethanolamine transport via ABC system (n-C16:0, periplasm)
   ATP [cytosol] + H2O [cytosol] + Phosphatidylethanolamine (dihexadecanoyl, n-C16:0) [cytosol] => ADP [cytosol] + H+ [cytosol] + Phosphate [cytosol] + Phosphatidylethanolamine (dihexadecanoyl, n-C16:0) [periplasm]
   Genes: NP_240290.1

109. Phosphatidylethanolamine transport via ABC system (n-C16:1, periplasm)
   ATP [cytosol] + H2O [cytosol] + Phosphatidylethanolamine (dihexadec-9enoyl, n-C16:1) [cytosol] => ADP [cytosol] + H+ [cytosol] + Phosphate [cytosol] + Phosphatidylethanolamine (dihexadec-9enoyl, n-C16:1) [periplasm]
   Genes: NP_240290.1

110. Phosphatidylethanolamine transport via ABC system (n-C18:0, periplasm)
   ATP [cytosol] + H2O [cytosol] + Phosphatidylethanolamine (dioctadecanoyl, n-C18:0) [cytosol] => ADP [cytosol] + H+ [cytosol] + Phosphate [cytosol] + Phosphatidylethanolamine (dioctadecanoyl, n-C18:0) [periplasm]
   Genes: NP_240290.1

111. Phosphatidylethanolamine transport via ABC system (n-C18:1, periplasm)
   ATP [cytosol] + H2O [cytosol] + Phosphatidylethanolamine (dioctadec-11-enoyl, n-C18:1) [cytosol] => ADP [cytosol] + H+ [cytosol] + Phosphate [cytosol] + Phosphatidylethanolamine (dioctadec-11-enoyl, n-C18:1) [periplasm]
   Genes: NP_240290.1

112. Phosphatidylglycerol transport via ABC system (n-C14:0, periplasm)
   ATP [cytosol] + H2O [cytosol] + Phosphatidylglycerol (ditetradecanoyl, n-C14:0) [cytosol] => ADP [cytosol] + H+ [cytosol] + Phosphate [cytosol] + Phosphatidylglycerol (ditetradecanoyl, n-C14:0) [periplasm]
   Genes: NP_240290.1

113. Phosphatidylglycerol transport via ABC system (n-C14:1, periplasm)
   ATP [cytosol] + H2O [cytosol] + Phosphatidylglycerol (ditetradec-7-enoyl, n-C14:1) [cytosol] => ADP [cytosol] + H+ [cytosol] + Phosphate [cytosol] + Phosphatidylglycerol (ditetradec-7-enoyl, n-C14:1) [periplasm]
   Genes: NP_240290.1

114. Phosphatidylglycerol transport via ABC system (n-C16:0, periplasm)
   ATP [cytosol] + H2O [cytosol] + Phosphatidylglycerol (dihexadecanoyl, n-C16:0) [cytosol] => ADP [cytosol] + H+ [cytosol] + Phosphate [cytosol] + Phosphatidylglycerol (dihexadecanoyl, n-C16:0) [periplasm]
   Genes: NP_240290.1

115. Phosphatidylglycerol transport via ABC system (n-C16:1, periplasm)
   ATP [cytosol] + H2O [cytosol] + Phosphatidylglycerol (dihexadec-9-enoyl, n-C16:1) [cytosol] => ADP [cytosol] + H+ [cytosol] + Phosphate [cytosol] + Phosphatidylglycerol (dihexadec-9-enoyl, n-C16:1) [periplasm]
   Genes: NP_240290.1

116. Phosphatidylglycerol transport via ABC system (n-C18:0, periplasm)
   ATP [cytosol] + H2O [cytosol] + Phosphatidylglycerol (dioctadecanoyl, n-C18:0) [cytosol] => ADP [cytosol] + H+ [cytosol] + Phosphate [cytosol] + Phosphatidylglycerol (dioctadecanoyl, n-C18:0) [periplasm]
   Genes: NP_240290.1

117. Phosphatidylglycerol transport via ABC system (n-C18:1, periplasm)
   ATP [cytosol] + H2O [cytosol] + Phosphatidylglycerol (dioctadec-11-enoyl, n-C18:1) [cytosol] => ADP [cytosol] + H+ [cytosol] + Phosphate [cytosol] + Phosphatidylglycerol (dioctadec-11-enoyl, n-C18:1) [periplasm]
   Genes: NP_240290.1

118. L-phenylalanine reversible transport via proton symport (periplasm)
   H+ [periplasm] + L-Phenylalanine [periplasm] <=> H+ [cytosol] + L-Phenylalanine [cytosol]

119. Phosphate transport in via three Na+ symporter (periplasm)
   3 Sodium [periplasm] + Phosphate [periplasm] => 3 Sodium [cytosol] + Phosphate [cytosol]

120. Propanal transport via channel (periplasm)
   Propanal [cytosol] <=> Propanal [periplasm]

121. Na+/Propionate symporter (periplasm)
   Sodium [periplasm] + Propionate (n-C3:0) [periplasm] => Sodium [cytosol] + Propionate (n-C3:0) [cytosol]

122. 3-phenylpropionate transport via proton symport, reversible (periplasm)
   H+ [periplasm] + Phenylpropanoate [periplasm] <=> H+ [cytosol] + Phenylpropanoate [cytosol]

123. L-Prolinylglycine (Pro-Gly) transport via ABC system (periplasm)
   ATP [cytosol] + H2O [cytosol] + L-Prolinylglycine [periplasm] => ADP [cytosol] + H+ [cytosol] + Phosphate [cytosol] + L-Prolinylglycine [cytosol]

124. L-proline reversible transport via proton symport (periplasm)
   H+ [periplasm] + L-Proline [periplasm] <=> H+ [cytosol] + L-Proline [cytosol]

125. Pyridoxal import
   Pyridoxal [periplasm] => Pyridoxal [cytosol]

126. Shikimate transport in via proton symport (periplasm)
   H+ [periplasm] + Shikimate [periplasm] => H+ [cytosol] + Shikimate [cytosol]

127. Spermidine transport out via proton antiport (periplasm)
   Spermidine [cytosol] + H+ [periplasm] => H+ [cytosol] + Spermidine [periplasm]

128. Succinate:fumarate antiporter (periplasm)
   Succinate [cytosol] + Fumarate [periplasm] <=> Fumarate [cytosol] + Succinate [periplasm]

129. Tartrate/succinate antiporter (periplasm)
   Succinate [cytosol] + L-tartrate [periplasm] <=> L-tartrate [cytosol] + Succinate [periplasm]

130. D Tartrate facilitated transport periplasm
   D-tartrate [periplasm] <=> D-tartrate [cytosol]

131. Thiamine transport via ABC system (periplasm)
   ATP [cytosol] + H2O [cytosol] + Thiamin [periplasm] => ADP [cytosol] + H+ [cytosol] + Phosphate [cytosol] + Thiamin [cytosol]

132. L-tryptophan reversible transport via proton symport (periplasm)
   H+ [periplasm] + L-Tryptophan [periplasm] <=> H+ [cytosol] + L-Tryptophan [cytosol]

133. L-tyrosine reversible transport via proton symport (periplasm)
   H+ [periplasm] + L-Tyrosine [periplasm] <=> H+ [cytosol] + L-Tyrosine [cytosol]

134. Urea transport via facilitate diffusion (periplasm)
   Urea [periplasm] <=> Urea [cytosol]
   Genes: NP_240129.1

135. L-valine reversible transport via proton symport (periplasm)
   H+ [periplasm] + L-Valine [periplasm] <=> H+ [cytosol] + L-Valine [cytosol]

136. Xanthine reversible transport (periplasm)
   Xanthine [periplasm] <=> Xanthine [cytosol]

Genes: NP_239900.1, NP_239902.1, NP_240174.2, NP_239901.1, NP_240129.1, NP_240291.1, NP_240376.1, NP_240290.1

Subsystem: Transport, Inner Membrane